L-proline biosynthesis in Helobdella robusta

Class: Amino-acid biosynthesis. Proteins placed by automatic annotation (unreviewed entries).

Sub-pathway: L-glutamate 5-semialdehyde from L-ornithine
Step 1 of 1: ornithine aminotransferase (EC 2.6.1.13). Genes: 20194478 (T1ED26)
  a 2-oxocarboxylate + L-ornithine = L-glutamate 5-semialdehyde + an L-alpha-amino acid [RHEA:13877]

Sub-pathway: L-proline from L-glutamate 5-semialdehyde
Step 1 of 1: pyrroline-5-carboxylate reductase (EC 1.5.1.2). Genes: 20210501 (T1FNV4)
  L-proline + NADP(+) = (S)-1-pyrroline-5-carboxylate + NADPH + 2 H(+) [RHEA:14109]
